Molybdopterin biosynthesis in Thelazia callipaeda

Class: Cofactor biosynthesis. Proteins placed by automatic annotation (unreviewed entries).

Member: molybdopterin molybdotransferase (EC 2.10.1.1); molybdopterin adenylyltransferase (EC 2.7.7.75). Genes: TCLT_LOCUS8847 (A0A0N5D728)
  adenylyl-molybdopterin + molybdate = Mo-molybdopterin + AMP + H(+) [RHEA:35047]
  molybdopterin + ATP + H(+) = adenylyl-molybdopterin + diphosphate [RHEA:31331]
Member: cyclic pyranopterin monophosphate synthase (EC 4.6.1.17). Genes: TCLT_LOCUS2579 (A0A0N5CQS8)
  (8S)-3',8-cyclo-7,8-dihydroguanosine 5'-triphosphate = cyclic pyranopterin phosphate + diphosphate [RHEA:49580]
